Protein lipoylation via exogenous pathway in Paenilisteria weihenstephanensis

Class: Protein modification. Proteins placed by automatic annotation (unreviewed entries).

Sub-pathway: protein N(6)-(lipoyl)lysine from lipoate
Step 1 of 2: lipoate--protein ligase (EC 6.3.1.20). Genes: UE46_05775 (A0A1S7FT02), UE46_06090 (A0A1S7FTG6)
  L-lysyl-[lipoyl-carrier protein] + (R)-lipoate + ATP = N(6)-[(R)-lipoyl]-L-lysyl-[lipoyl-carrier protein] + AMP + diphosphate + H(+) [RHEA:49288]
Step 2 of 2: lipoyl amidotransferase (EC 2.3.1.200). Genes: lipL (UE46_02270, A0A1S7FRA7)
  N(6)-[(R)-lipoyl]-L-lysyl-[glycine-cleavage complex H protein] + L-lysyl-[lipoyl-carrier protein] = L-lysyl-[glycine-cleavage complex H protein] + N(6)-[(R)-lipoyl]-L-lysyl-[lipoyl-carrier protein] [RHEA:16413]
